Photosynthesis > photophosphorylation > ATP synthase complex > assembly
Anthoceros agrestis, MapMan bin assignment (PLAZA 5.0)

Identifier: 1.1.9.3
Parent bin: Photosynthesis > photophosphorylation > ATP synthase complex
Child terms with annotated genes: Photosynthesis > photophosphorylation > ATP synthase complex > assembly > assembly factor (CGL160) (1); Photosynthesis > photophosphorylation > ATP synthase complex > assembly > assembly factor (BFA1) (1); Photosynthesis > photophosphorylation > ATP synthase complex > assembly > assembly factor (BFA3) (1)

Photosynthesis > photophosphorylation > ATP synthase complex > assembly > assembly factor (CGL160) (1):
- AagrBONN_evm.TU.Sc2ySwM_228.3020

Photosynthesis > photophosphorylation > ATP synthase complex > assembly > assembly factor (BFA1) (1):
AagrBONN_evm.TU.Sc2ySwM_117.3657

Photosynthesis > photophosphorylation > ATP synthase complex > assembly > assembly factor (BFA3) (1):
- AagrBONN_evm.TU.Sc2ySwM_228.378
